One subsystem of EMBL GEMs Brevibacterium linens SMQ 1335, a genome-scale metabolic model of Brevibacterium linens SMQ 1335: 63 reactions and 15 genes.
The model file names no subsystems; reactions are grouped by the subsystem or pathway that their identifiers have in BiGG, VMH, KEGG or MetaCyc, so a group may be only a fragment of its pathway.

1. 2-acyl-glycerophospho-ethanolamine acyltransferase (n-C12:0)
   2-Acyl-sn-glycero-3-phosphoethanolamine (n-C12:0) + ATP + Dodecanoate (n-C12:0) -> AMP + Phosphatidylethanolamine (didodecanoyl, n-C12:0) + Diphosphate  (cytosol)
   Genes: WP_069600273.1

2. 2-acyl-glycerophospho-ethanolamine acyltransferase (n-C14:0)
   2-Acyl-sn-glycero-3-phosphoethanolamine (n-C14:0) + ATP + Tetradecanoate (n-C14:0) -> AMP + Phosphatidylethanolamine (ditetradecanoyl, n-C14:0) + Diphosphate  (cytosol)
   Genes: WP_069600273.1

3. 2-acyl-glycerophospho-ethanolamine acyltransferase (n-C14:1)
   2-Acyl-sn-glycero-3-phosphoethanolamine (n-C14:1) + ATP + Tetradecenoate (n-C14:1) -> AMP + Phosphatidylethanolamine (ditetradec-7-enoyl, n-C14:1) + Diphosphate  (cytosol)
   Genes: WP_069600273.1

4. 2-acyl-glycerophospho-ethanolamine acyltransferase (n-C16:1)
   2-Acyl-sn-glycero-3-phosphoethanolamine (n-C16:1) + ATP + Hexadecenoate (n-C16:1) -> AMP + Phosphatidylethanolamine (dihexadec-9enoyl, n-C16:1) + Diphosphate  (cytosol)
   Genes: WP_069600273.1

5. 2-acyl-glycerophospho-glycerol acyltransferase (n-C12:0)
   2-Acyl-sn-glycero-3-phosphoglycerol (n-C12:0) + ATP + Dodecanoate (n-C12:0) -> AMP + Phosphatidylglycerol (didodecanoyl, n-C12:0) + Diphosphate  (cytosol)
   Genes: WP_069600273.1

6. 2-acyl-glycerophospho-glycerol acyltransferase (n-C14:0)
   2-Acyl-sn-glycero-3-phosphoglycerol (n-C14:0) + ATP + Tetradecanoate (n-C14:0) -> AMP + Phosphatidylglycerol (ditetradecanoyl, n-C14:0) + Diphosphate  (cytosol)
   Genes: WP_069600273.1

7. 2-acyl-glycerophospho-glycerol acyltransferase (n-C14:1)
   2-Acyl-sn-glycero-3-phosphoglycerol (n-C14:1) + ATP + Tetradecenoate (n-C14:1) -> AMP + Phosphatidylglycerol (ditetradec-7-enoyl, n-C14:1) + Diphosphate  (cytosol)
   Genes: WP_069600273.1

8. 2-acyl-glycerophospho-glycerol acyltransferase (n-C16:1)
   2-Acyl-sn-glycero-3-phosphoglycerol (n-C16:1) + ATP + Hexadecenoate (n-C16:1) -> AMP + Phosphatidylglycerol (dihexadec-9-enoyl, n-C16:1) + Diphosphate  (cytosol)
   Genes: WP_069600273.1

9. Diacylglycerol kinase (n-C12:0)
   1,2-Diacyl-sn-glycerol (didodecanoyl, n-C12:0) + ATP -> ADP + H+ + 1,2-didodecanoyl-sn-glycerol 3-phosphate  (cytosol)
   Genes: WP_083248600.1

10. Diacylglycerol kinase (n-C14:0)
   1,2-Diacyl-sn-glycerol (ditetradecanoyl, n-C14:0) + ATP -> ADP + H+ + 1,2-ditetradecanoyl-sn-glycerol 3-phosphate  (cytosol)
   Genes: WP_083248600.1

11. Diacylglycerol kinase (n-C14:1)
   1,2-Diacyl-sn-glycerol (ditetradec-7-enoyl, n-C14:1) + ATP -> ADP + H+ + 1,2-ditetradec-7-enoyl-sn-glycerol 3-phosphate  (cytosol)
   Genes: WP_083248600.1

12. Diacylglycerol kinase (n-C18:0)
   1,2-Diacyl-sn-glycerol (dioctadecanoyl, n-C18:0) + ATP -> ADP + H+ + 1,2-dioctadecanoyl-sn-glycerol 3-phosphate  (cytosol)
   Genes: WP_083248600.1

13. CDP-diacylglycerol synthetase (n-C18:0), EC 2.7.7.41
   CTP + H+ + 1,2-dioctadecanoyl-sn-glycerol 3-phosphate -> CDP-1,2-dioctadecanoylglycerol + Diphosphate  (cytosol)

14. Phosphatidylglycerol synthase (n-C18:0), EC 2.7.8.5
   CDP-1,2-dioctadecanoylglycerol + Glycerol 3-phosphate -> CMP + H+ + Phosphatidylglycerophosphate (dioctadecanoyl, n-C18:0)  (cytosol)

15. Diacylglycerol kinase (n-C18:1)
   1,2-Diacyl-sn-glycerol (dioctadec-11-enoyl, n-C18:1) + ATP -> ADP + H+ + 1,2-dioctadec-11-enoyl-sn-glycerol 3-phosphate  (cytosol)
   Genes: WP_083248600.1

16. CDP-diacylglycerol synthetase (n-C18:1), EC 2.7.7.41
   CTP + H+ + 1,2-dioctadec-11-enoyl-sn-glycerol 3-phosphate -> CDP-1,2-dioctadec-11-enoylglycerol + Diphosphate  (cytosol)

17. Phosphatidylglycerol synthase (n-C18:1), EC 2.7.8.5
   CDP-1,2-dioctadec-11-enoylglycerol + Glycerol 3-phosphate -> CMP + H+ + Phosphatidylglycerophosphate (dioctadec-11-enoyl, n-C18:1)  (cytosol)

18. Phosphatidylglycerol phosphate phosphatase (n-C18:1), EC 3.1.3.27
   H2O + Phosphatidylglycerophosphate (dioctadec-11-enoyl, n-C18:1) -> Phosphatidylglycerol (dioctadec-11-enoyl, n-C18:1) + Phosphate  (cytosol)

19. Glycerophosphodiester phosphodiesterase (Glycerophosphoethanolamine), EC 3.1.4.46
   Sn-Glycero-3-phosphoethanolamine + H2O -> Ethanolamine + Glycerol 3-phosphate + H+  (cytosol)
   Genes: WP_009882871.1 or WP_069599361.1 or WP_069600195.1 or WP_083248820.1

20. Glycerol-3-phosphate acyltransferase (C16:0), EC 2.3.1.15
   Glycerol 3-phosphate + Palmitoyl-ACP (n-C16:0ACP) -> 1-hexadecanoyl-sn-glycerol 3-phosphate + Acyl carrier protein  (cytosol)

21. 1-hexadecanoyl-sn-glycerol 3-phosphate O-acyltransferase (n-C16:0), EC 2.3.1.51
   1-hexadecanoyl-sn-glycerol 3-phosphate + Palmitoyl-ACP (n-C16:0ACP) -> Acyl carrier protein + 1,2-dihexadecanoyl-sn-glycerol 3-phosphate  (cytosol)
   Genes: WP_035279411.1

22. CDP-diacylglycerol synthetase (n-C16:0), EC 2.7.7.41
   CTP + H+ + 1,2-dihexadecanoyl-sn-glycerol 3-phosphate -> CDP-1,2-dihexadecanoylglycerol + Diphosphate  (cytosol)
   Genes: WP_083248773.1

23. Phosphatidylglycerol synthase (n-C16:0), EC 2.7.8.5
   CDP-1,2-dihexadecanoylglycerol + Glycerol 3-phosphate -> CMP + H+ + Phosphatidylglycerophosphate (dihexadecanoyl, n-C16:0)  (cytosol)
   Genes: WP_069600405.1

24. Glycerol-3-phosphate acyltransferase (C18:0), EC 2.3.1.15
   Glycerol 3-phosphate + Octadecanoyl-ACP (n-C18:0ACP) -> 1-octadecanoyl-sn-glycerol 3-phosphate + Acyl carrier protein  (cytosol)

25. 1-octadecanoyl-sn-glycerol 3-phosphate O-acyltransferase (n-C18:0), EC 2.3.1.51
   1-octadecanoyl-sn-glycerol 3-phosphate + Octadecanoyl-ACP (n-C18:0ACP) -> Acyl carrier protein + 1,2-dioctadecanoyl-sn-glycerol 3-phosphate  (cytosol)

26. Glycerol-3-phosphate acyltransferase (C18:1), EC 2.3.1.15
   Glycerol 3-phosphate + Cis-octadec-11-enoyl-[acyl-carrier protein] (n-C18:1) -> 1-octadec-11-enoyl-sn-glycerol 3-phosphate + Acyl carrier protein  (cytosol)

27. 1-octadec-7-enoyl-sn-glycerol 3-phosphate O-acyltransferase (n-C18:1), EC 2.3.1.51
   1-octadec-11-enoyl-sn-glycerol 3-phosphate + Cis-octadec-11-enoyl-[acyl-carrier protein] (n-C18:1) -> Acyl carrier protein + 1,2-dioctadec-11-enoyl-sn-glycerol 3-phosphate  (cytosol)

28. Glycerol-3-phosphate dehydrogenase (NAD), EC 1.1.1.94
   Glycerol 3-phosphate + NAD+ <-> Dihydroxyacetone phosphate + H+ + NADH  (cytosol)
   Genes: WP_009882054.1 or WP_009882941.1 or WP_069600472.1 or WP_069600741.1

29. Lysophospholipase L2 (2-acylglycerophosphotidate, n-C18:0), EC 3.1.1.5
   2-octadecanoyl-sn-glycerol 3-phosphate + H2O -> Glycerol 3-phosphate + 2 H+ + Octadecanoate (n-C18:0)  (cytosol)

30. 2-acyl-glycerophospho-ethanolamine acyltransferase (n-C18:0), EC 2.3.1.40
   2-Acyl-sn-glycero-3-phosphoethanolamine (n-C18:0) + ATP + Octadecanoate (n-C18:0) -> AMP + Phosphatidylethanolamine (dioctadecanoyl, n-C18:0) + Diphosphate  (cytosol)
   Genes: WP_069600273.1

31. 2-acyl-glycerophospho-glycerol acyltransferase (n-C18:0)
   2-Acyl-sn-glycero-3-phosphoglycerol (n-C18:0) + ATP + Octadecanoate (n-C18:0) -> AMP + Phosphatidylglycerol (dioctadecanoyl, n-C18:0) + Diphosphate  (cytosol)
   Genes: WP_069600273.1

32. Lysophospholipase L2 (2-acylglycerophosphotidate, n-C18:1)
   2-octadec-11-enoyl-sn-glycerol 3-phosphate + H2O -> Glycerol 3-phosphate + 2 H+ + Octadecenoate (n-C18:1)  (cytosol)

33. 2-acyl-glycerophospho-ethanolamine acyltransferase (n-C18:1)
   2-Acyl-sn-glycero-3-phosphoethanolamine (n-C18:1) + ATP + Octadecenoate (n-C18:1) -> AMP + Phosphatidylethanolamine (dioctadec-11-enoyl, n-C18:1) + Diphosphate  (cytosol)
   Genes: WP_069600273.1

34. Lysophospholipase L2 (2-acylglycerophosphoglycerol, n-C16:0)
   2-Acyl-sn-glycero-3-phosphoglycerol (n-C16:0) + H2O -> Glycerophosphoglycerol + H+ + Hexadecanoate (n-C16:0)  (cytosol)

35. Glycerophosphodiester phosphodiesterase (Glycerophosphoglycerol), EC 3.1.4.46
   Glycerophosphoglycerol + H2O -> Glycerol + Glycerol 3-phosphate + H+  (cytosol)
   Genes: WP_009882871.1 or WP_069599361.1 or WP_083248820.1

36. 2-acyl-glycerophospho-ethanolamine acyltransferase (n-C16:0), EC 2.3.1.40
   2-Acyl-sn-glycero-3-phosphoethanolamine (n-C16:0) + ATP + Hexadecanoate (n-C16:0) -> AMP + Phosphatidylethanolamine (dihexadecanoyl, n-C16:0) + Diphosphate  (cytosol)
   Genes: WP_069600273.1

37. 2-acyl-glycerophospho-glycerol acyltransferase (n-C16:0)
   2-Acyl-sn-glycero-3-phosphoglycerol (n-C16:0) + ATP + Hexadecanoate (n-C16:0) -> AMP + Phosphatidylglycerol (dihexadecanoyl, n-C16:0) + Diphosphate  (cytosol)
   Genes: WP_069600273.1

38. Phosphatidate phosphatase (periplasmic, n-C12:0)
   H2O + 1,2-didodecanoyl-sn-glycerol 3-phosphate -> 1,2-Diacyl-sn-glycerol (didodecanoyl, n-C12:0) + Phosphate  (periplasm)

39. Phosphatidate phosphatase (periplasmic, n-C14:0)
   H2O + 1,2-ditetradecanoyl-sn-glycerol 3-phosphate -> 1,2-Diacyl-sn-glycerol (ditetradecanoyl, n-C14:0) + Phosphate  (periplasm)

40. Phosphatidate phosphatase (periplasmic, n-C14:1)
   H2O + 1,2-ditetradec-7-enoyl-sn-glycerol 3-phosphate -> 1,2-Diacyl-sn-glycerol (ditetradec-7-enoyl, n-C14:1) + Phosphate  (periplasm)

41. Phosphatidylglycerol phosphate phosphatase (periplasm, n-C16:0), EC 3.1.3.27
   H2O + Phosphatidylglycerophosphate (dihexadecanoyl, n-C16:0) -> Phosphatidylglycerol (dihexadecanoyl, n-C16:0) + Phosphate  (periplasm)

42. Phospholipase A1 (phosphatidylglycerol, n-C16:0) (periplasm)
   H2O + Phosphatidylglycerol (dihexadecanoyl, n-C16:0) -> 2-Acyl-sn-glycero-3-phosphoglycerol (n-C16:0) + H+ + Hexadecanoate (n-C16:0)  (periplasm)

43. Phosphatidylglycerol phosphate phosphatase (periplasm, n-C18:0), EC 3.1.3.27
   H2O + Phosphatidylglycerophosphate (dioctadecanoyl, n-C18:0) -> Phosphatidylglycerol (dioctadecanoyl, n-C18:0) + Phosphate  (periplasm)

44. Cardiolipin synthase (periplasmic, n-C18:0)
   2 Phosphatidylglycerol (dioctadecanoyl, n-C18:0) <-> Cardiolipin (tetraoctadecanoyl, n-C18:0) + Glycerol  (periplasm)
   Genes: WP_009884914.1 or WP_069601052.1

45. Cardiolipin hydrolase (periplasm, n-C18:0)
   Cardiolipin (tetraoctadecanoyl, n-C18:0) + H2O -> H+ + 1,2-dioctadecanoyl-sn-glycerol 3-phosphate + Phosphatidylglycerol (dioctadecanoyl, n-C18:0)  (periplasm)

46. Phosphatidate phosphatase (periplasmic, n-C18:0)
   H2O + 1,2-dioctadecanoyl-sn-glycerol 3-phosphate -> 1,2-Diacyl-sn-glycerol (dioctadecanoyl, n-C18:0) + Phosphate  (periplasm)

47. Phospholipase A1 (phosphatidate, n-C18:0) (periplasm), EC 3.1.1.32
   H2O + 1,2-dioctadecanoyl-sn-glycerol 3-phosphate -> 2-octadecanoyl-sn-glycerol 3-phosphate + Octadecanoate (n-C18:0)  (periplasm)

48. Phospholipase A1 (phosphatidylglycerol, n-C18:0) (periplasm)
   H2O + Phosphatidylglycerol (dioctadecanoyl, n-C18:0) -> 2-Acyl-sn-glycero-3-phosphoglycerol (n-C18:0) + H+ + Octadecanoate (n-C18:0)  (periplasm)

49. Cardiolipin synthase (periplasmic, n-C18:1)
   2 Phosphatidylglycerol (dioctadec-11-enoyl, n-C18:1) <-> Cardiolipin (tetraoctadec-11-enoyl, n-C18:1) + Glycerol  (periplasm)
   Genes: WP_009884914.1 or WP_069601052.1

50. Cardiolipin hydrolase (periplasm, n-C18:1)
   Cardiolipin (tetraoctadec-11-enoyl, n-C18:1) + H2O -> H+ + 1,2-dioctadec-11-enoyl-sn-glycerol 3-phosphate + Phosphatidylglycerol (dioctadec-11-enoyl, n-C18:1)  (periplasm)

51. Phosphatidate phosphatase (periplasmic, n-C18:1)
   H2O + 1,2-dioctadec-11-enoyl-sn-glycerol 3-phosphate -> 1,2-Diacyl-sn-glycerol (dioctadec-11-enoyl, n-C18:1) + Phosphate  (periplasm)

52. Phospholipase A1 (phosphatidate, n-C18:1) (periplasm)
   H2O + 1,2-dioctadec-11-enoyl-sn-glycerol 3-phosphate -> 2-octadec-11-enoyl-sn-glycerol 3-phosphate + Octadecenoate (n-C18:1)  (periplasm)

53. Phospholipase A1 (phosphatidylethanolamine, n-C12:0) (periplasm)
   H2O + Phosphatidylethanolamine (didodecanoyl, n-C12:0) -> 2-Acyl-sn-glycero-3-phosphoethanolamine (n-C12:0) + Dodecanoate (n-C12:0) + H+  (periplasm)

54. Phospholipase A1 (phosphatidylethanolamine, n-C14:0) (periplasm)
   H2O + Phosphatidylethanolamine (ditetradecanoyl, n-C14:0) -> 2-Acyl-sn-glycero-3-phosphoethanolamine (n-C14:0) + H+ + Tetradecanoate (n-C14:0)  (periplasm)

55. Phospholipase A1 (phosphatidylethanolamine, n-C14:1) (periplasm)
   H2O + Phosphatidylethanolamine (ditetradec-7-enoyl, n-C14:1) -> 2-Acyl-sn-glycero-3-phosphoethanolamine (n-C14:1) + H+ + Tetradecenoate (n-C14:1)  (periplasm)

56. Phospholipase A1 (phosphatidylethanolamine, n-C16:0) (periplasm), EC 3.1.1.32
   H2O + Phosphatidylethanolamine (dihexadecanoyl, n-C16:0) -> 2-Acyl-sn-glycero-3-phosphoethanolamine (n-C16:0) + H+ + Hexadecanoate (n-C16:0)  (periplasm)

57. Phospholipase A1 (phosphatidylethanolamine, n-C16:1) (periplasm)
   H2O + Phosphatidylethanolamine (dihexadec-9enoyl, n-C16:1) -> 2-Acyl-sn-glycero-3-phosphoethanolamine (n-C16:1) + H+ + Hexadecenoate (n-C16:1)  (periplasm)

58. Phospholipase A1 (phosphatidylethanolamine, n-C18:0) (periplasm), EC 3.1.1.32
   H2O + Phosphatidylethanolamine (dioctadecanoyl, n-C18:0) -> 2-Acyl-sn-glycero-3-phosphoethanolamine (n-C18:0) + H+ + Octadecanoate (n-C18:0)  (periplasm)

59. Phospholipase A1 (phosphatidylethanolamine, n-C18:1) (periplasm)
   H2O + Phosphatidylethanolamine (dioctadec-11-enoyl, n-C18:1) -> 2-Acyl-sn-glycero-3-phosphoethanolamine (n-C18:1) + H+ + Octadecenoate (n-C18:1)  (periplasm)

60. Phospholipase A1 (phosphatidylglycerol, n-C12:0) (periplasm)
   H2O + Phosphatidylglycerol (didodecanoyl, n-C12:0) -> 2-Acyl-sn-glycero-3-phosphoglycerol (n-C12:0) + Dodecanoate (n-C12:0) + H+  (periplasm)

61. Phospholipase A1 (phosphatidylglycerol, n-C14:0) (periplasm)
   H2O + Phosphatidylglycerol (ditetradecanoyl, n-C14:0) -> 2-Acyl-sn-glycero-3-phosphoglycerol (n-C14:0) + H+ + Tetradecanoate (n-C14:0)  (periplasm)

62. Phospholipase A1 (phosphatidylglycerol, n-C14:1) (periplasm)
   H2O + Phosphatidylglycerol (ditetradec-7-enoyl, n-C14:1) -> 2-Acyl-sn-glycero-3-phosphoglycerol (n-C14:1) + H+ + Tetradecenoate (n-C14:1)  (periplasm)

63. Phospholipase A1 (phosphatidylglycerol, n-C16:1) (periplasm)
   H2O + Phosphatidylglycerol (dihexadec-9-enoyl, n-C16:1) -> 2-Acyl-sn-glycero-3-phosphoglycerol (n-C16:1) + H+ + Hexadecenoate (n-C16:1)  (periplasm)

Genes: WP_069600273.1, WP_035279411.1, WP_009884914.1, WP_069601052.1, WP_083248600.1, WP_083248773.1, WP_009882054.1, WP_009882941.1, WP_069600472.1, WP_069600741.1, WP_009882871.1, WP_069599361.1, WP_069600195.1, WP_083248820.1, WP_069600405.1

Subsystem: Glycerophospholipid metabolism